Biotin biosynthesis in Pulveribacter suum

Class: Cofactor biosynthesis. Proteins placed by automatic annotation (unreviewed entries).

Sub-pathway: 7,8-diaminononanoate from 8-amino-7-oxononanoate (SAM route)
Step 1 of 1: adenosylmethionine--8-amino-7-oxononanoate transaminase (EC 2.6.1.62). Genes: bioA (C7H73_04950, A0A2P1NJ16)
  (8S)-8-amino-7-oxononanoate + S-adenosyl-L-methionine = S-adenosyl-4-methylsulfanyl-2-oxobutanoate + (7R,8S)-7,8-diammoniononanoate [RHEA:16861]

Sub-pathway: biotin from 7,8-diaminononanoate
Step 1 of 2: dethiobiotin synthase (EC 6.3.3.3). Genes: bioD (C7H73_04945, A0A2P1NJ57)
  (7R,8S)-7,8-diammoniononanoate + CO2 + ATP = (4R,5S)-dethiobiotin + ADP + phosphate + 3 H(+) [RHEA:15805]
Step 2 of 2: biotin synthase (EC 2.8.1.6). Genes: bioB (C7H73_09475, A0A2P1NLD1)
  (4R,5S)-dethiobiotin + (sulfur carrier)-SH + 2 reduced [2Fe-2S]-[ferredoxin] + 2 S-adenosyl-L-methionine = (sulfur carrier)-H + biotin + 2 5'-deoxyadenosine + 2 L-methionine + 2 oxidized [2Fe-2S]-[ferredoxin] [RHEA:22060]

Not placed at a step:
Member: 8-amino-7-oxononanoate synthase (EC 2.3.1.47). Genes: bioF (C7H73_04940, A0A2P1NJ69)
  6-carboxyhexanoyl-[ACP] + L-alanine + H(+) = (8S)-8-amino-7-oxononanoate + holo-[ACP] + CO2 [RHEA:42288]
